One subsystem of AGORA2 Proteus vulgaris MGYG HGUT 02516, a genome-scale metabolic model of Proteus vulgaris MGYG HGUT 02516, version 2.01: 5 reactions and 7 genes.
Reactions are grouped by the subsystem they have in other AGORA2 strains.

- ATP + GTP + Water + sulfate => 5-adenylyl sulfate(2-) + GDP + hydrogenphosphate + Diphosphate in the cytoplasm. Sulfate adenyltransferase (EC 2.7.7.4), encoded by Proteus_vulgaris_MGYG_HGUT_02516__.RAST.CDS.1856 and Proteus_vulgaris_MGYG_HGUT_02516__.RAST.CDS.1857.
- 3 Water + Hydrogen sulfide + 3 Nicotinamide adenine dinucleotide phosphate <=> 5 proton + 3 Nicotinamide adenine dinucleotide phosphate - reduced + Sulfite in the cytoplasm. sulfite reductase (NADPH2) (EC 1.8.2.2), encoded by Proteus_vulgaris_MGYG_HGUT_02516__.RAST.CDS.1860 and Proteus_vulgaris_MGYG_HGUT_02516__.RAST.CDS.1861.
- hydrogen cyanide + thiosulfate(2-) <=> proton + Sulfite + thiocyanate in the cytoplasm. Thiosulfate Sulfurtransferase (EC 2.8.1.1), encoded by Proteus_vulgaris_MGYG_HGUT_02516__.RAST.CDS.2829.
- Water + Phosphoadenosine phosphosulfate + Reduced thioredoxin => AMP + 2 proton + hydrogenphosphate + Sulfite + Oxidized thioredoxin in the cytoplasm. AMP,sulfite:thioredoxin-disulfide oxidoreductase(adenosine-5-phosphosulfate-forming) (EC 1.8.4.10), encoded by unknown gene and Proteus_vulgaris_MGYG_HGUT_02516__.RAST.CDS.1859.
- proton + Nicotinamide adenine dinucleotide phosphate - reduced + Oxidized thioredoxin <=> Nicotinamide adenine dinucleotide phosphate + Reduced thioredoxin in the cytoplasm. Thioredoxin reductase (EC 1.8.1.9), encoded by Proteus_vulgaris_MGYG_HGUT_02516__.RAST.CDS.1356.

Genes: Proteus_vulgaris_MGYG_HGUT_02516__.RAST.CDS.1859, Proteus_vulgaris_MGYG_HGUT_02516__.RAST.CDS.1856, Proteus_vulgaris_MGYG_HGUT_02516__.RAST.CDS.1857, Proteus_vulgaris_MGYG_HGUT_02516__.RAST.CDS.1860, Proteus_vulgaris_MGYG_HGUT_02516__.RAST.CDS.1861, Proteus_vulgaris_MGYG_HGUT_02516__.RAST.CDS.2829, Proteus_vulgaris_MGYG_HGUT_02516__.RAST.CDS.1356

Subsystem: Sulfur metabolism